A KEGG organism pathway
Organism: Rhizobium oryzihabitans (Prokaryotes > Bacteria > Alphaproteobacteria > Rhizobium)
The steps and any description are KEGG's general ones. This genome's genes are matched to them by orthology.

## Genes
  G3A56_22590: aspartate/glutamate racemase family protein [K01779; EC 5.1.1.13]

This pathway is Nonribosomal peptide structures - Rhizobium oryzihabitans.
KEGG pathway roy01054
Class: Metabolism > Metabolism of terpenoids and polyketides
